Folate biosynthesis in Yokenella regensburgei W13

Genome GCF_012109195.1 (Gammaproteobacteria); 8 of 9 orthologous groups present.

- FolE, GTP cyclohydrolase I (COG0302; EC 3.5.4.16): HEC60_RS10325 (WP_006820852.1, 222 aa)
  GTP + H2O = 7,8-dihydroneopterin 3'-triphosphate + formate + H(+)
- NIF3, GTP cyclohydrolase II (COG0327; EC 3.5.4.16): HEC60_RS00700 (WP_006819062.1, 247 aa)
  GTP + H2O = 7,8-dihydroneopterin 3'-triphosphate + formate + H(+)
- PhoA, Alkaline phosphatase (COG1785; EC 3.1.3.1): HEC60_RS22740 (WP_167809970.1, 476 aa)
  a phosphate monoester + H2O = an alcohol + phosphate
- FolB, Dihydroneopterin aldolase (COG1539; EC 4.1.2.25): HEC60_RS10895 (WP_006820974.1, 120 aa), HEC60_RS14750 (WP_006818252.1, 122 aa)
  7,8-dihydroneopterin = 6-hydroxymethyl-7,8-dihydropterin + glycolaldehyde
- FolK, 7,8-dihydro-6-hydroxymethylpterin-pyrophosphokinase (COG0801; EC 2.7.6.3): HEC60_RS21865 (WP_006817189.1, 159 aa)
  6-hydroxymethyl-7,8-dihydropterin + ATP = (7,8-dihydropterin-6-yl)methyl diphosphate + AMP + H(+)
- FolP, Dihydropteroate synthase (COG0294; EC 2.5.1.15): HEC60_RS15360 (WP_038255993.1, 282 aa)
  (7,8-dihydropterin-6-yl)methyl diphosphate + 4-aminobenzoate = 7,8-dihydropteroate + diphosphate
- FolC, Folylpolyglutamate synthase/Dihydrofolate synthase (COG0285; EC 6.3.2.12;EC 6.3.2.17): HEC60_RS10990 (WP_167809296.1, 422 aa)
  7,8-dihydropteroate + L-glutamate + ATP = 7,8-dihydrofolate + ADP + phosphate + H(+); (6S)-5,6,7,8-tetrahydrofolyl-(gamma-L-Glu)(n) + L-glutamate + ATP = (6S)-5,6,7,8-tetrahydrofolyl-(gamma-L-Glu)(n+1) + ADP + phosphate + H(+)
- FolA, Dihydrofolate reductase (COG0262; EC 1.5.1.3): HEC60_RS03330 (WP_167808707.1, 194 aa), HEC60_RS09490 (WP_167809197.1, 178 aa), HEC60_RS21435 (WP_006817099.1, 159 aa), HEC60_RS24120 (WP_004201280.1, 157 aa)
  (6S)-5,6,7,8-tetrahydrofolate + NADP(+) = 7,8-dihydrofolate + NADPH + H(+)
Not found in this genome: FolE2 (COG1469)
